beta-Lactam resistance - Limosilactobacillus reuteri SD2112
KEGG pathway lru01501
Organism: Limosilactobacillus reuteri SD2112 (Prokaryotes > Bacteria > Bacilli > Limosilactobacillus)
Derived from the reference map by orthology, which does not show that the pathway is active here.
Class: Human Diseases > Drug resistance: antimicrobial

The beta-lactam antibiotics are the most widely used group of antibiotics, which exert their effect by interfering with the structural crosslinking of peptidoglycans in bacterial cell walls. Over the past decades, a rapid increase in the number of beta-lactam-resistant clinical isolates is observed. Bacterial resistance to beta-lactam antibiotics can be achieved by any of the following strategies: producing inactivating enzymes called beta-lactamases, altering the beta-lactam targets of penicillin-binding proteins (PBPs), reducing transport of beta-lactams into the periplasmic space via changes in porins, and using the mechanisms for exclusion of beta-lactams by way of efflux pumps. Resistance may result from intrinsic properties of organisms, through gene mutations, and through plasmid- and transposon-specified genes.

## Interactions and regulation (reference wiring, genes placed by orthology)
* beta-Lactam antibiotics inhibits HMPREF0538_22189 [mrcA], HMPREF0538_20282 [pbp2A] and HMPREF0538_21171 [abcA].

## Genes
* HMPREF0538_21171: putative antigen peptide transporter-like 2 [K18104; EC 7.6.2.2]
* HMPREF0538_22189: penicillin-binding protein, 1A family [K05366; EC 2.4.99.28, 3.4.16.4]
* HMPREF0538_20282: penicillin-binding protein, 1A family [K12555; EC 2.4.99.28, 3.4.16.4]
